One subsystem of EMBL GEMs Micromonospora nigra DSM 43818, a genome-scale metabolic model of Micromonospora nigra DSM 43818: 10 reactions and 18 genes.
The model file names no subsystems; reactions are grouped by the subsystem or pathway that their identifiers have in BiGG, VMH, KEGG or MetaCyc, so a group may be only a fragment of its pathway.

1. Alanyl aminopeptidase (cys-gly), EC 3.4.13.18
   Cys-Gly + H2O → L-Cysteine + Glycine  (cytosol)
   Genes: WP_091077017.1 or WP_091083009.1 or WP_091090077.1

2. Cysteine Desulfhydrase, EC 4.4.1.8
   L-Cysteine + H2O → Hydrogen sulfide + Ammonium + Pyruvate  (cytosol)
   Genes: WP_091089820.1

3. Cysteine synthase, EC 2.5.1.65
   O-Acetyl-L-serine + Hydrogen sulfide → Acetate + L-Cysteine + H+  (cytosol)
   Genes: WP_091074877.1 or WP_091081904.1 or WP_091084363.1

4. Sulfate adenyltransferase, EC 2.7.7.4
   ATP + GTP + H2O + Sulfate → Adenosine 5'-phosphosulfate + GDP + Phosphate + Diphosphate  (cytosol)
   Genes: WP_091079408.1 or (WP_091083225.1 and WP_091083228.1)

5. Adenylyl-sulfate kinase, EC 2.7.1.25
   Adenosine 5'-phosphosulfate + ATP → ADP + H+ + 3'-Phosphoadenylyl sulfate  (cytosol)
   Genes: WP_091079005.1 or WP_091088661.1 or (WP_091083225.1 and WP_091083228.1)

6. Phosphoadenylyl-sulfate reductase (thioredoxin), EC 1.8.4.8
   3'-Phosphoadenylyl sulfate + Reduced thioredoxin → 2 H+ + Adenosine 3',5'-bisphosphate + Sulfite + Oxidized thioredoxin  (cytosol)
   Genes: WP_091078717.1 or WP_091081309.1 or WP_091083080.1

7. 3',5'-bisphosphate nucleotidase, EC 3.1.3.7
   H2O + Adenosine 3',5'-bisphosphate → AMP + Phosphate  (cytosol)
   Genes: WP_091083221.1 or WP_091090467.1

8. Serine O-acetyltransferase, EC 2.3.1.30
   Acetyl-CoA + L-Serine ⇌ O-Acetyl-L-serine + CoA  (cytosol)
   Genes: WP_091076191.1

9. O-acetyl-L-serine sulfhydrylase, EC 2.5.1.47
   O-Acetyl-L-serine + Thiosulfate → Acetate + S-Sulfo-L-cysteine  (cytosol)
   Genes: WP_091074877.1

10. S-sulfo-L-cysteine sulfite lyase
   2 Reduced glutathione + S-Sulfo-L-cysteine → L-Cysteine + Oxidized glutathione + H+ + Sulfite  (cytosol)

Genes: WP_091079005.1, WP_091088661.1, WP_091083225.1, WP_091083228.1, WP_091077017.1, WP_091083009.1, WP_091090077.1, WP_091083221.1, WP_091090467.1, WP_091089820.1, WP_091074877.1, WP_091081904.1, WP_091084363.1, WP_091078717.1, WP_091081309.1, WP_091083080.1, WP_091079408.1, WP_091076191.1

Subsystem: Cysteine Metabolism